Organism: Methanotorris igneus Kol 5. Proteins placed by automatic annotation (unreviewed entries).

Sub-pathway: NAD(+) from deamido-NAD(+) (ammonia route)
Step 1 of 1: NAD(+) synthase (EC 6.3.1.5). Genes: nadE (Metig_0037, F6BED7)
  deamido-NAD(+) + NH4(+) + ATP = AMP + diphosphate + NAD(+) + H(+) [RHEA:21188]

Sub-pathway: NAD(+) from nicotinamide D-ribonucleotide
Step 1 of 1: nicotinamide-nucleotide adenylyltransferase (EC 2.7.7.1). Genes: Metig_1696 (F6BBU8)
  beta-nicotinamide D-ribonucleotide + ATP + H(+) = diphosphate + NAD(+) [RHEA:21360]

Sub-pathway: iminoaspartate from L-aspartate (dehydrogenase route)
Step 1 of 1: aspartate dehydrogenase (EC 1.4.1.21). Genes: nadX (Metig_0410, F6BB81)
  L-aspartate + NAD(+) + H2O = oxaloacetate + NH4(+) + NADH + H(+) [RHEA:11788]
  L-aspartate + NADP(+) + H2O = oxaloacetate + NH4(+) + NADPH + H(+) [RHEA:11784]

Sub-pathway: quinolinate from iminoaspartate
Step 1 of 1: quinolinate synthase (EC 2.5.1.72). Genes: nadA (Metig_0739, F6BCS6), nadA (Metig_0130, F6BEV4)
  iminosuccinate + dihydroxyacetone phosphate = quinolinate + phosphate + 2 H2O + H(+) [RHEA:25888]

Sub-pathway: nicotinate D-ribonucleotide from quinolinate
Step 1 of 1: nicotinate-nucleotide diphosphorylase (carboxylating) (EC 2.4.2.19). Genes: Metig_0527 (F6BC01)
  nicotinate beta-D-ribonucleotide + CO2 + diphosphate = quinolinate + 5-phospho-alpha-D-ribose 1-diphosphate + 2 H(+) [RHEA:12733]

Pathway: NAD(+) biosynthesis (cofactor biosynthesis) in Methanotorris igneus Kol 5.
